Pathway: Systemic lupus erythematosus - Cavia porcellus (domestic guinea pig)
KEGG pathway cpoc05322
Organism: Cavia porcellus (domestic guinea pig) (Eukaryotes > Animals > Mammals > Rodents)
Derived from the reference map by orthology, which does not show that the pathway is active here.
Class: Human Diseases > Immune disease

Interactions and regulation (reference wiring, genes placed by orthology)
- Key: -> activation, -| inhibition, => induced expression, =| repressed expression, --- binding, -+- dissociation, ..> indirect effect, -/- lost interaction, ... state change.
- the complex of C1s + C1qa/C1qb/C1qc + C1r -> the complex of 100728345 [C4] + C2
- the complex of 100728345 [C4] + C2 -> C3
- Cd80/Cd86 -> Cd28
- Cd40lg -> Cd40

Genes
- 100733338: cathepsin G-like [K01319; EC 3.4.21.20]
- 100733619: LOW QUALITY PROTEIN: cathepsin G [K01319; EC 3.4.21.20]
- 101788102: granzyme B(G,H)-like [K01319; EC 3.4.21.20]
- 100724414: neutrophil elastase [K01327; EC 3.4.21.37]
- C1r (100733374): LOW QUALITY PROTEIN: complement C1r subcomponent [K01330; EC 3.4.21.41]
- C1s (100722315): complement C1s subcomponent [K01331; EC 3.4.21.42]
- C2 (100716184): complement C2 isoform X2 [K01332; EC 3.4.21.43]
- Tnf (100135630): tumor necrosis factor [K03156]
- Cd40 (100728791): tumor necrosis factor receptor superfamily member 5 [K03160]
- Cd40lg (100733664): CD40 ligand [K03161]
- C1qa (100724576): complement C1q subcomponent subunit A [K03986]
- C1qb (100715803): complement C1q subcomponent subunit B [K03987]
- C1qc (100716082): complement C1q subcomponent subunit C isoform X1 [K03988]
- 100728345: complement C4-A [K03989]
- C3 (100135462): complement C3 preproprotein [K03990]
- C5 (100733000): complement C5 [K03994]
- C6 (100733974): complement component 6 [K03995]
- C7 (100713100): complement component 7 [K03996]
- C8a (100729882): complement component 8 subunit alpha [K03997]
- C8b (100729610): complement component 8 subunit beta [K03998]
- C8g (100718503): complement component 8 subunit gamma [K03999]
- C9 (100715319): complement component 9 [K04000]
- Ifng (100379568): interferon gamma precursor [K04687]
- Grin2a (100727265): glutamate receptor ionotropic, NMDA 2A [K05209]
- Grin2b (100731840): LOW QUALITY PROTEIN: glutamate receptor ionotropic, NMDA 2B [K05210]
- Cd80 (100719415): CD80 antigen [K05412]
- Cd86 (101787434): CD86 antigen [K05413]
- Il10 (100715618): interleukin 10 [K05443]
- Actn1 (100721342): alpha-actinin-1 isoform X2 [K05699]
- Actn4 (100733111): alpha-actinin-4 isoform X1 [K05699]
- 101788791: low affinity immunoglobulin gamma Fc region receptor IV isoform X1 [K06463]
- Cd28 (100714966): CD28 antigen [K06470]
- Fcgr2a (101787193): low affinity immunoglobulin gamma Fc region receptor II-a isoform X2 [K06472]
- 100721479: high affinity immunoglobulin gamma Fc receptor I-like [K06498]
- 100722313: high affinity immunoglobulin gamma Fc receptor I-like [K06498]
- 100722862: high affinity immunoglobulin gamma Fc receptor I-like [K06498]
- 100723692: putative high affinity immunoglobulin gamma Fc receptor IC [K06498]
- 100713671: HLA class II histocompatibility antigen, DP alpha 1 chain-like [K06752]
- 100714501: HLA class II histocompatibility antigen, DP beta 1 chain [K06752]
- 100714780: HLA class II histocompatibility antigen, DP beta 1 chain-like [K06752]
- 100715615: HLA class II histocompatibility antigen, DP alpha 1 chain-like isoform X1 [K06752]
- 100715902: uncharacterized protein LOC100715902 [K06752]
- 100716183: HLA class II histocompatibility antigen, DM alpha chain [K06752]
- 100716469: HLA class II histocompatibility antigen, DM beta chain [K06752]
- 100717851: HLA class II histocompatibility antigen, DO beta chain [K06752]
- 100718133: HLA class II histocompatibility antigen, DQ beta 1 chain-like [K06752]
- 100718695: rano class II histocompatibility antigen, A beta chain-like [K06752]
- 100719246: HLA class II histocompatibility antigen, DRB1-16 beta chain [K06752]
- 100719800: HLA class II histocompatibility antigen, DRB1-1 beta chain-like [K06752]
- 100720632: HLA class II histocompatibility antigen, DRB1-10 beta chain-like [K06752]
- 100720894: HLA class II histocompatibility antigen, DRB1-1 beta chain-like [K06752]
- 100735392: HLA class II histocompatibility antigen, DQ alpha 1 chain-like [K06752]
- 100735670: SLA class II histocompatibility antigen, DQ haplotype D alpha chain-like [K06752]
- 100735949: HLA class II histocompatibility antigen, DR alpha chain [K06752]
- Trim21 (100729320): E3 ubiquitin-protein ligase TRIM21 [K10651; EC 2.3.2.27]
- Snrpb (100722475): small nuclear ribonucleoprotein-associated proteins B and B' isoform X2 [K11086]
- Snrpd1 (100718697): small nuclear ribonucleoprotein Sm D1 [K11087]
- Snrpd3 (100720383): small nuclear ribonucleoprotein Sm D3 [K11088]
- Ro60 (100714507): 60 kDa SS-A/Ro ribonucleoprotein [K11089]
- Ssb (100731691): lupus La protein [K11090]
- 100734030: histone H2A type 1-H [K11251]
- 100712609: histone H2B type 1 [K11252]
- 100713990: histone H2B type 1-K [K11252]
- 100717510: histone H2B type 2-E-like [K11252]
- 100717788: histone H2B type 2-E-like [K11252]
- 100718354: histone H2B type 2-E [K11252]
- 100726109: histone H2B type 1-A [K11252]
- 100728646: histone H2B type 3-A [K11252]
- 100728660: histone H2B type 2-F isoform X2 [K11252]
- 100728920: histone H2B type 3-A-like [K11252]
- 100729449: histone H2B type 1-B [K11252]
- 100732199: histone H2B type 1 [K11252]
- 100733033: histone H2B type 1 [K11252]
- 100734596: histone H2B type 1-like [K11252]
- 100735042: histone H2B subacrosomal variant-like [K11252]
- 100735546: histone H2B type 1 [K11252]
- 100735982: histone H2B type 1 [K11252]
- 101787866: histone H2B type 1 [K11252]
- 106027456: histone H2B type 1 [K11252]
- 106027457: histone H2B type 1 [K11252]
- 100719363: histone H3.3 [K11253]
- 100735236: histone H3.3 [K11253]
- 106025193: histone H3.3-like [K11253]
- 100728045: histone H4 [K11254]
- 100731150: histone H4 [K11254]
- 100732665: histone H4 [K11254]
- 100733876: histone H4 [K11254]
- 100734432: histone H4 [K11254]
- 100736110: histone H4 [K11254]
- 111756490: histone H4 [K11254]
